Amino acids and related molecules in Hoeflea phototrophica DFL 43
Subsystem of EMBL GEMs Hoeflea phototrophica DFL 43, a genome-scale metabolic model of Hoeflea phototrophica DFL 43. It holds 11 reactions and 9 genes.
The model file names no subsystems; reactions are grouped by the subsystem or pathway that their identifiers have in BiGG, VMH, KEGG or MetaCyc, so a group may be only a fragment of its pathway.

1. Arginase (ARGN_1), EC 3.5.3.1
   L-Arginine + H2O -> Urea + L Ornithine  (cytosol)
   Genes: WP_007195996.1

2. Ornithine carbamoyltransferase (OCBT_1), EC 2.1.3.3
   Carbamoyl phosphate + L Ornithine <-> L-Citrulline + H+ + Phosphate  (cytosol)
   Genes: WP_007200041.1

3. Dihydroxy acid dehydratase  2 3 dihydroxy 3 methylpentanoate (DHAD3)
   (R)-2,3-Dihydroxy-3-methylpentanoate -> H2O + R 2 Oxo 3 methylpentanoate  (cytosol)
   Genes: WP_007197863.1

4. Isoleucine dehydrogenase (ILEDHr), EC 1.4.1.20, 1.4.1.9
   H2O + L-Isoleucine + NAD+ <-> H+ + NADH + Ammonium + R 2 Oxo 3 methylpentanoate  (cytosol)

5. Imidazoleglycerol phosphate dehydratase (IGPDH_1), EC 4.2.1.19
   D-erythro-1-(Imidazol-4-yl)glycerol 3-phosphate + H+ -> H2O + 3-(Imidazol-4-yl)-2-oxopropyl phosphate  (cytosol)
   Genes: WP_007199501.1

6. Histidinol phosphate transaminase (HSTPTr), EC 2.6.1.9
   L-Glutamate + 3-(Imidazol-4-yl)-2-oxopropyl phosphate -> 2-Oxoglutarate + H+ + L-Histidinol phosphate  (cytosol)
   Genes: WP_007196122.1 or WP_007199134.1

7. Tryptophanase  L cysteine (TRPAS1), EC 4.4.1.1, 4.4.1.28, 4.4.1.8
   L-Cysteine + H2O -> H+ + Hydrogen sulfide + Ammonium + Pyruvate  (cytosol)
   Genes: WP_007199318.1

8. L methionine R oxide reductase  trdrd (METSR_R1)
   Reduced thioredoxin + L methionine R oxide -> H2O + L-Methionine + Oxidized thioredoxin  (cytosol)
   Genes: WP_007197604.1

9. L methionine R oxide  H2O2 (METSR_R2)
   Hydrogen peroxide + L-Methionine -> H2O + L methionine R oxide  (cytosol)
   Genes: WP_007197604.1

10. L methionine S oxide reductase  H2O2 (METSR_S2)
   Hydrogen peroxide + L-Methionine -> H2O + L Methionine S oxide  (cytosol)
   Genes: WP_007199314.1

11. L methionine S oxide reductase  trdrd (METSR_S1), EC 1.8.4.13, 1.8.4.14
   Reduced thioredoxin + L Methionine S oxide -> H2O + L-Methionine + Oxidized thioredoxin  (cytosol)
   Genes: WP_007199314.1